Phenylacetate degradation in Streptomyces caelestis

Class: Aromatic compound metabolism. Proteins placed by automatic annotation (unreviewed entries).

Member: phenylacetate--CoA ligase (EC 6.2.1.30). Genes: ADK41_19730 (A0A0M9X7X9), HDA41_007607 (A0A7W9HD10)
  2-phenylacetate + ATP + CoA = phenylacetyl-CoA + AMP + diphosphate [RHEA:20956]
